Pathway: Lipoic acid metabolism - Leuconostoc citreum
KEGG pathway lci00785
Organism: Leuconostoc citreum (Prokaryotes > Bacteria > Bacilli > Leuconostoc)
Derived from the reference map by orthology, which does not show that the pathway is active here.
Class: Metabolism > Metabolism of cofactors and vitamins

Pyruvate oxidation, pyruvate => acetyl-CoA (module M00307, complete in this genome)
Step 1: Pyruvate + Thiamin diphosphate => 2-(alpha-Hydroxyethyl)thiamine diphosphate. Pyruvate + Thiamin diphosphate <=> 2-(alpha-Hydroxyethyl)thiamine diphosphate + CO2 (R00014, EC 1.2.4.1). Catalysed by pyruvate dehydrogenase E1 component subunit alpha: pdhA (LCK_00424); pyruvate dehydrogenase E1 component subunit beta: pdhB (LCK_00425).
Step 2: 2-(alpha-Hydroxyethyl)thiamine diphosphate + Enzyme N6-(lipoyl)lysine <=> [Dihydrolipoyllysine-residue acetyltransferase] S-acetyldihydrolipoyllysine + Thiamin diphosphate (R03270, EC 1.2.4.1). Catalysed by pyruvate dehydrogenase E1 component subunit alpha: pdhA; pyruvate dehydrogenase E1 component subunit beta: pdhB.
Step 3: [Dihydrolipoyllysine-residue acetyltransferase] S-acetyldihydrolipoyllysine => Acetyl-CoA + Enzyme N6-(dihydrolipoyl)lysine. Acetyl-CoA + Enzyme N6-(dihydrolipoyl)lysine <=> CoA + [Dihydrolipoyllysine-residue acetyltransferase] S-acetyldihydrolipoyllysine (R02569, EC 2.3.1.12). Catalysed by pyruvate dehydrogenase E2 component (dihydrolipoyllysine-residue acetyltransferase): pdhC (LCK_00426).
- Alternative to steps 1-3: Pyruvate => Acetyl-CoA. Pyruvate + CoA + NAD+ <=> Acetyl-CoA + CO2 + NADH + H+ (R00209, EC 1.2.1.104). Catalysed by pyruvate dehydrogenase E1 component subunit alpha: pdhA; pyruvate dehydrogenase E1 component subunit beta: pdhB; dihydrolipoyl dehydrogenase: lpdA (LCK_00427); pyruvate dehydrogenase E2 component (dihydrolipoyllysine-residue acetyltransferase): pdhC.
Step 4: Enzyme N6-(dihydrolipoyl)lysine <=> Enzyme N6-(lipoyl)lysine. Enzyme N6-(dihydrolipoyl)lysine + NAD+ <=> Enzyme N6-(lipoyl)lysine + NADH + H+ (R07618, EC 1.8.1.4). Catalysed by dihydrolipoyl dehydrogenase: lpdA.

Further reactions
- Dihydrolipoylprotein <=> Lipoylprotein. Dihydrolipoylprotein + NAD+ <=> Lipoylprotein + NADH + H+ (R03815, EC 1.8.1.4). Catalysed by dihydrolipoyl dehydrogenase: lpdA.
- (R)-Lipoate => Lipoyl-AMP. ATP + (R)-Lipoate <=> Diphosphate + Lipoyl-AMP (R07770, EC 6.3.1.20). Catalysed by lipoate---protein ligase: lplL (LCK_00423).
- Octanoic acid => [Lipoyl-carrier protein E2]-N6-octanoyl-L-lysine. ATP + Octanoic acid + Lipoyl-carrier protein E2 <=> [Lipoyl-carrier protein E2]-N6-octanoyl-L-lysine + AMP + Diphosphate (R12429, EC 6.3.1.20). Catalysed by lipoate---protein ligase: lplL.
- (R)-Lipoate => Lipoylprotein. ATP + (R)-Lipoate + Glycine cleavage system H <=> Lipoylprotein + AMP + Diphosphate (R12433, EC 6.3.1.20). Catalysed by lipoate---protein ligase: lplL.
- Dihydrolipoate => Dihydrolipoyl-AMP. ATP + Dihydrolipoate <=> Dihydrolipoyl-AMP + Diphosphate (R12434). Catalysed by lipoate---protein ligase: lplL.
- (R)-Lipoate => Enzyme N6-(lipoyl)lysine. ATP + (R)-Lipoate + Lipoyl-carrier protein E2 <=> Enzyme N6-(lipoyl)lysine + AMP + Diphosphate (R12449, EC 6.3.1.20). Catalysed by lipoate---protein ligase: lplL.

Modules complete in this genome
- Pyruvate oxidation, pyruvate => acetyl-CoA (M00307)
